Pathway: DNA replication - Mesobacillus subterraneus
KEGG pathway msut03030
Organism: Mesobacillus subterraneus (Prokaryotes > Bacteria > Bacilli > Mesobacillus)
Projected from a reference pathway through KEGG orthologs, so not all of it need apply to this organism.
Class: Genetic Information Processing > Replication and repair

Genes
- LC048_09770: exonuclease domain-containing protein [K02342; EC 2.7.7.7]
- LC048_17160: exonuclease domain-containing protein [K02342; EC 2.7.7.7]
- LC048_19580: exonuclease domain-containing protein [K02342; EC 2.7.7.7]
- dnaX (LC048_22895): DNA polymerase III subunit gamma/tau [K02343; EC 2.7.7.7]
- holB (LC048_22815): DNA polymerase III subunit delta' [K02341; EC 2.7.7.7]
- holA (LC048_04945): DNA polymerase III subunit delta [K02340; EC 2.7.7.7]
- dnaN (LC048_23035): DNA polymerase III subunit beta [K02338; EC 2.7.7.7]
- dnaB (LC048_23170): replicative DNA helicase [K02314; EC 5.6.2.3]
- ssb (LC048_23140): single-stranded DNA-binding protein [K03111]
- LC048_06905: reverse transcriptase-like protein [K03469; EC 3.1.26.4]
- LC048_06910: reverse transcriptase-like protein [K03469; EC 3.1.26.4]
- rnhC (LC048_03990): ribonuclease HIII [K03471; EC 3.1.26.4]
- polA (LC048_03865): DNA polymerase I [K02335; EC 2.7.7.7]
- ligA (LC048_21335): NAD-dependent DNA ligase LigA [K01972; EC 6.5.1.2]
